GMP biosynthesis in Pneumocystis wakefieldiae

Class: Purine metabolism. Proteins placed by automatic annotation (unreviewed entries).

Sub-pathway: GMP from XMP (L-Gln route)
Step 1 of 1: GMP synthase (glutamine-hydrolyzing) (EC 6.3.5.2). Genes: MERGE_002407 (A0A899FYM9)
  XMP + L-glutamine + ATP + H2O = GMP + L-glutamate + AMP + diphosphate + 2 H(+) [RHEA:11680]
